Dafachronic acid biosynthesis in Ciona intestinalis

Class: Steroid hormone biosynthesis. Proteins placed by automatic annotation (unreviewed entries).

Member: cholesterol 7-desaturase (EC 1.14.19.21). Genes: ENSCING00000006604.3 (A0A8D3ERV2)
  cholesterol + NADPH + O2 + H(+) = 7-dehydrocholesterol + NADP(+) + 2 H2O [RHEA:45024]
  cholesterol + NADH + O2 + H(+) = 7-dehydrocholesterol + NAD(+) + 2 H2O [RHEA:51644]
Member: cholesterol 7-desaturase (EC 1.14.19.21). Genes: ENSCING00000005966.3 (A0A8D3EQY1)
  cholesterol + NADH + O2 + H(+) = 7-dehydrocholesterol + NAD(+) + 2 H2O [RHEA:51644]
  cholesterol + NADPH + O2 + H(+) = 7-dehydrocholesterol + NADP(+) + 2 H2O [RHEA:45024]
